Target: Klf9
Organism: Mus musculus (translated from human by orthology)
Identifier: Q8CEC4

Regulation collected from pathway and interaction resources:
1. Cebpd (CCAAT/enhancer-binding protein delta) induces transcription of Klf9 [ARACNe-GTEx, ExTRI, NTNU.Curated, ReMap, DoRothEA confidence C; PMID 24220850]
2. Foxp3 (Forkhead box protein P3) regulates transcription of Klf9 [HTRIdb; PMID 20554955]
3. Hoxa10 (Homeobox protein Hox-A10) represses transcription of Klf9 [ExTRI, TRRUST, DoRothEA confidence D; PMID 20463357]
4. Nr3c1 (Glucocorticoid receptor) induces transcription of Klf9 [ENCODE-proximal, ReMap, SIGNOR, DoRothEA confidence D; PMID 27777311]
5. Binding partners, no direction known: Pgr [HPRD, Lit-BM-17; PMID 12672823]